Organism: Lacibacter sediminis. Proteins placed by automatic annotation (unreviewed entries).

Other members. Genes: idi (H4075_02185, A0A7G5XHS3)

Pathway: dimethylallyl diphosphate biosynthesis (isoprenoid biosynthesis) in Lacibacter sediminis.
